Organism: Chryseobacterium potabilaquae. Proteins placed by automatic annotation (unreviewed entries).

Sub-pathway: CMP-3-deoxy-D-manno-octulosonate from 3-deoxy-D-manno-octulosonate and CTP
Step 1 of 1: 3-deoxy-manno-octulosonate cytidylyltransferase (EC 2.7.7.38). Genes: kdsB (CHRY9293_02721, A0A6N4XAN6)
  3-deoxy-alpha-D-manno-oct-2-ulosonate + CTP = CMP-3-deoxy-beta-D-manno-octulosonate + diphosphate [RHEA:23448]

Pathway: CMP-3-deoxy-D-manno-octulosonate biosynthesis (nucleotide-sugar biosynthesis) in Chryseobacterium potabilaquae.
